Pathway: Biosynthesis of vancomycin group antibiotics - Nocardiopsis dassonvillei
KEGG pathway nda01055
Organism: Nocardiopsis dassonvillei (Prokaryotes > Bacteria > Actinomycetota > Nocardiopsis)
Genes are placed on KEGG's reference pathway by orthology. The organism may not use every step.
Class: Metabolism > Metabolism of terpenoids and polyketides

Reactions
- dTDP-glucose => dTDP-4-oxo-6-deoxy-D-glucose. dTDP-glucose <=> dTDP-4-oxo-6-deoxy-D-glucose + H2O (R06513, EC 4.2.1.46). Catalysed by dTDP-glucose 4,6-dehydratase: Ndas_1577, Ndas_4724.
- dTDP-4-oxo-6-deoxy-D-glucose => dTDP-3,4-dioxo-2,6-dideoxy-D-glucose. dTDP-4-oxo-6-deoxy-D-glucose <=> dTDP-3,4-dioxo-2,6-dideoxy-D-glucose + H2O (R05518, EC 4.2.1.159). Catalysed by dTDP-4-dehydro-6-deoxy-alpha-D-glucopyranose 2,3-dehydratase: Ndas_4708.
- dTDP-3,4-dioxo-2,6-dideoxy-D-glucose => dTDP-3-amino-2,3,6-trideoxy-4-keto-D-glucose. dTDP-3,4-dioxo-2,6-dideoxy-D-glucose + L-Glutamate <=> dTDP-3-amino-2,3,6-trideoxy-4-keto-D-glucose + 2-Oxoglutarate (R06631, EC 2.6.1.-). Catalysed by dTDP-3-amino-2,3,6-trideoxy-4-keto-D-glucose/dTDP-3-amino-3,4,6-trideoxy-alpha-D-glucose/dTDP-2,6-dideoxy-D-kanosamine transaminase: Ndas_4709.
- dTDP-3-amino-2,3,6-trideoxy-4-keto-D-glucose => dTDP-3-amino-2,3,6-trideoxy-C-methyl-D-erythro-hexopyranos-4-ulose. dTDP-3-amino-2,3,6-trideoxy-4-keto-D-glucose + S-Adenosyl-L-methionine <=> dTDP-3-amino-2,3,6-trideoxy-C-methyl-D-erythro-hexopyranos-4-ulose + S-Adenosyl-L-homocysteine (R06627). Catalysed by methylation protein EvaC: Ndas_4712.
- Malonyl-CoA => 3,5-Dihydroxyphenylacetyl-CoA. 4 Malonyl-CoA <=> 3,5-Dihydroxyphenylacetyl-CoA + 3 CoA + 4 CO2 + H2O (R06625, EC 2.3.1.246). Catalysed by 3,5-dihydroxyphenylacetyl-CoA synthase: Ndas_1740; isomerase DpgB: Ndas_1739; dehydration protein DpgD: Ndas_1736.
- 3,5-Dihydroxyphenylacetyl-CoA => 3,5-Dihydroxyphenylglyoxylate. 3,5-Dihydroxyphenylacetyl-CoA + Oxygen <=> 3,5-Dihydroxyphenylglyoxylate + CoA (R06624, EC 1.13.11.80). Catalysed by (3,5-dihydroxyphenyl)acetyl-CoA 1,2-dioxygenase: Ndas_1737.
- 3,5-Dihydroxyphenylglyoxylate => 3,5-Dihydroxy-phenylglycine. 3,5-Dihydroxy-phenylglycine + 2-Oxoglutarate <=> 3,5-Dihydroxyphenylglyoxylate + L-Glutamate (R06634, EC 2.6.1.103). Catalysed by (S)-3,5-dihydroxyphenylglycine transaminase: Ndas_1742.
- L-Tyrosine + 4-Hydroxyphenylglyoxylate => 3-(4-Hydroxyphenyl)pyruvate + L-4-Hydroxyphenylglycine. 4-Hydroxyphenylglyoxylate + L-Tyrosine <=> L-4-Hydroxyphenylglycine + 3-(4-Hydroxyphenyl)pyruvate (R06626, EC 2.6.1.103). Catalysed by (S)-3,5-dihydroxyphenylglycine transaminase: Ndas_1742.
